KBase model GCF_000517625.1: Glycerophospholipid metabolism
Organism: Halostagnicola larsenii XH-48
30 reactions and 7 genes.
The model file names no subsystems; reactions are grouped by the subsystem or pathway that their identifiers have in BiGG, VMH, KEGG or MetaCyc, so a group may be only a fragment of its pathway.

1. Phosphatidylserine syntase (n-C14:0) (rxn09206_c0), EC 2.7.8.8
   L-Serine + CDP-1,2-ditetradecanoylglycerol -> CMP + 2 H+ + phosphatidylserine ditetradecanoyl  (cytosol)
   Genes: HALLA_RS04675

2. Phosphatidylserine decarboxylase (n-C14:0) (rxn09198_c0), EC 4.1.1.65
   2 H+ + phosphatidylserine ditetradecanoyl <-> CO2 + phosphatidylethanolamine ditetradecanoyl  (cytosol)
   Genes: HALLA_RS18940

3. Phosphatidylserine syntase (n-C16:1) (rxn09209_c0), EC 2.7.8.8
   L-Serine + CDP-1,2-dihexadec-9-enoylglycerol -> CMP + 2 H+ + phosphatidylserine dihexadec-9-enoyl  (cytosol)
   Genes: HALLA_RS04675

4. Phosphatidylserine decarboxylase (n-C16:1) (rxn09201_c0), EC 4.1.1.65
   2 H+ + phosphatidylserine dihexadec-9-enoyl <-> CO2 + phosphatidylethanolamine dihexadec-9enoyl  (cytosol)
   Genes: HALLA_RS18940

5. Glycerophosphodiester phosphodiesterase (Glycerophosphoglycerol) (rxn08669_c0), EC 3.1.4.46
   H2O + Glycerophosphoglycerol <-> H+ + Glycerol-3-phosphate + Glycerol  (cytosol)
   Genes: HALLA_RS12730 and HALLA_RS12620

6. Phosphatidylglycerol synthase (n-C16:0) (rxn09111_c0), EC 2.7.8.5
   Glycerol-3-phosphate + CDP-1,2-dihexadecanoylglycerol <-> CMP + Phosphatidylglycerophosphate dihexadecanoyl  (cytosol)
   Genes: HALLA_RS07370

7. Phosphatidylglycerol synthase (n-C18:1) (rxn09114_c0), EC 2.7.8.5
   Glycerol-3-phosphate + CDP-1,2-dioctadec-11-enoylglycerol <-> CMP + Phosphatidylglycerophosphate dioctadec-11-enoyl  (cytosol)
   Genes: HALLA_RS07370

8. Phosphatidylglycerol synthase (n-C18:0) (rxn09113_c0), EC 2.7.8.5
   Glycerol-3-phosphate + CDP-1,2-dioctadecanoylglycerol <-> CMP + Phosphatidylglycerophosphate dioctadecanoyl  (cytosol)
   Genes: HALLA_RS07370

9. phosphatidylglycerol phosphate phosphatase (n-C18:0) (rxn09106_c0), EC 3.1.3.27
   H2O + Phosphatidylglycerophosphate dioctadecanoyl -> Phosphate + H+ + Phosphatidylglycerol dioctadecanoyl  (cytosol)

10. sn-Glycerol-3-phosphate:(acceptor) 2-oxidoreductase (rxn00616_c0), EC 1.1.5.3, 1.1.99.5
   FAD + H+ + Glycerol-3-phosphate <-> Glycerone-phosphate + FADH2  (cytosol)
   Genes: glpB [HALLA_RS02395] or glpA [HALLA_RS02400]

11. Phosphatidylglycerol synthase (n-C14:1) (rxn09110_c0), EC 2.7.8.5
   Glycerol-3-phosphate + CDP-1,2-ditetradec-7-enoylglycerol <-> CMP + Phosphatidylglycerophosphate ditetradec-7-enoyl  (cytosol)
   Genes: HALLA_RS07370

12. sn-Glycero-3-phosphoethanolamine glycerophosphohydrolase (rxn01073_c0), EC 3.1.4.2, 3.1.4.46
   H2O + Glycerophosphoethanolamine <-> H+ + Glycerol-3-phosphate + Aminoethanol  (cytosol)
   Genes: HALLA_RS12730 and HALLA_RS12620

13. Phosphatidylglycerol synthase (n-C14:0) (rxn09109_c0), EC 2.7.8.5
   Glycerol-3-phosphate + CDP-1,2-ditetradecanoylglycerol <-> CMP + Phosphatidylglycerophosphate ditetradecanoyl  (cytosol)
   Genes: HALLA_RS07370

14. Phosphatidylglycerol synthase (n-C12:0) (rxn09108_c0), EC 2.7.8.5
   Glycerol-3-phosphate + CDP-1,2-didodecanoylglycerol <-> CMP + Phosphatidylglycerophosphate didodecanoyl  (cytosol)
   Genes: HALLA_RS07370

15. Phosphatidylglycerol synthase (n-C16:1) (rxn09112_c0), EC 2.7.8.5
   Glycerol-3-phosphate + CDP-1,2-dihexadec-9-enoylglycerol <-> CMP + Phosphatidylglycerophosphate dihexadec-9-enoyl  (cytosol)
   Genes: HALLA_RS07370

16. sn-Glycero-3-phosphocholine glycerophosphohydrolase (rxn00758_c0), EC 3.1.4.2, 3.1.4.46
   H2O + Glycerophosphocholine -> H+ + Glycerol-3-phosphate + Choline  (cytosol)
   Genes: HALLA_RS12730 and HALLA_RS12620

17. Phosphatidylserine syntase (n-C18:0) (rxn09210_c0), EC 2.7.8.8
   L-Serine + CDP-1,2-dioctadecanoylglycerol <-> CMP + 2 H+ + phosphatidylserine dioctadecanoyl  (cytosol)
   Genes: HALLA_RS04675

18. Phosphatidylserine decarboxylase (n-C18:0) (rxn09202_c0), EC 4.1.1.65
   2 H+ + phosphatidylserine dioctadecanoyl <-> CO2 + phosphatidylethanolamine dioctadecanoyl  (cytosol)
   Genes: HALLA_RS18940

19. Phosphatidylserine syntase (n-C12:0) (rxn09205_c0), EC 2.7.8.8
   L-Serine + CDP-1,2-didodecanoylglycerol -> CMP + 2 H+ + phosphatidylserine didodecanoyl  (cytosol)
   Genes: HALLA_RS04675

20. Phosphatidylserine decarboxylase (n-C12:0) (rxn09197_c0), EC 4.1.1.65
   2 H+ + phosphatidylserine didodecanoyl <-> CO2 + phosphatidylethanolamine didodecanoyl  (cytosol)
   Genes: HALLA_RS18940

21. Phosphatidylserine syntase (n-C18:1) (rxn09211_c0), EC 2.7.8.8
   L-Serine + CDP-1,2-dioctadec-11-enoylglycerol -> CMP + 2 H+ + phosphatidylserine dioctadec-11-enoyl  (cytosol)
   Genes: HALLA_RS04675

22. Phosphatidylserine decarboxylase (n-C18:1) (rxn09203_c0), EC 4.1.1.65
   2 H+ + phosphatidylserine dioctadec-11-enoyl <-> CO2 + phosphatidylethanolamine dioctadec-11-enoyl  (cytosol)
   Genes: HALLA_RS18940

23. Phosphatidylserine syntase (n-C14:1) (rxn09207_c0), EC 2.7.8.8
   L-Serine + CDP-1,2-ditetradec-7-enoylglycerol -> CMP + 2 H+ + phosphatidylserine ditetradec-7-enoyl  (cytosol)
   Genes: HALLA_RS04675

24. Phosphatidylserine decarboxylase (n-C14:1) (rxn09199_c0), EC 4.1.1.65
   2 H+ + phosphatidylserine ditetradec-7-enoyl <-> CO2 + phosphatidylethanolamine ditetradec-7-enoyl  (cytosol)
   Genes: HALLA_RS18940

25. Phosphatidylserine syntase (n-C16:0) (rxn09208_c0), EC 2.7.8.8
   L-Serine + CDP-1,2-dihexadecanoylglycerol -> CMP + 2 H+ + phosphatidylserine dihexadecanoyl  (cytosol)
   Genes: HALLA_RS04675

26. Phosphatidylserine decarboxylase (n-C16:0) (rxn09200_c0), EC 4.1.1.65
   2 H+ + phosphatidylserine dihexadecanoyl <-> CO2 + phosphatidylethanolamine dihexadecanoyl  (cytosol)
   Genes: HALLA_RS18940

27. Lysophospholipase L1 (2-acylglycerophosphoglycerol, n-C18:0) (periplasm) (rxn08815_c0), EC 3.1.1.5
   H+ + ocdca + Glycerophosphoglycerol -> H2O + 1-Acyl-sn-glycero-3-phosphoglycerol octadecanoyl  (cytosol)

28. Phospholipase A2 (phosphatidylglycerol, n-C18:0) (periplasm) (rxn09163_c0), EC 3.1.1.4
   H+ + ocdca + 1-Acyl-sn-glycero-3-phosphoglycerol octadecanoyl -> H2O + Phosphatidylglycerol dioctadecanoyl  (cytosol)

29. Lysophospholipase L1 (2-acylglycerophosphoethanolamine, n-C18:1) (periplasm) (rxn08809_c0), EC 3.1.1.5
   H+ + Glycerophosphoethanolamine + octadecenoate -> H2O + L-2-Lysophosphatidylethanolamine  (cytosol)

30. Phospholipase A2 (phosphatidylethanolamine, n-C18:0) (periplasm) (rxn09156_c0), EC 3.1.1.4
   3 H+ + ocdca + L-2-Lysophosphatidylethanolamine -> H2O + phosphatidylethanolamine dioctadecanoyl  (cytosol)

Genes: HALLA_RS04675, HALLA_RS12730, HALLA_RS12620, HALLA_RS18940, HALLA_RS07370, glpB, glpA